Type IV secretion system in Streptacidiphilus P02-A3a

Genome GCF_014084105.1 (Actinomycetota); 2 of 18 orthologous groups present.

- VirB4, Type IV secretion system ATPase VirB4 (COG3451): GXP74_RS02960 (WP_182449845.1, 501 aa), GXP74_RS02970 (WP_182449847.1, 490 aa), GXP74_RS37840 (WP_182455705.1, 452 aa)
- VirD4, Type IV secretion/DNA transfer system ATPase VirD4/TraG/TraD (COG3505): GXP74_RS37845 (WP_182455706.1, 632 aa)
Not found in this genome: VirB1 (COG6031), VirB2 (COG3838), VirB3 (COG3702), VirB5 (COG6032), VirB6 (COG3704), VirB7 (COG6033), VirB8 (COG3736), VirB9 (COG3504), VirB10 (COG2948), VirB11 (COG0630), VirD2 (COG3843), VirJ (COG3946), TraF (COG4959), TrbD (COG5268), TrbF (COG3701), TrbL (COG3846)
